Organism: Capsella rubella
Source: PlantRegMap
Method: promoter motif matches that lie in conserved elements or pass the FunTFBS conservation filter

Targets with a functional binding site (FunTFBS) (6):
Carubv10008702m.g, Carubv10023236m.g, Carubv10008542m.g, Carubv10028696m.g, Carubv10001358m.g, Carubv10006516m.g

Targets with a motif in a conserved element (42):
Carubv10025888m.g, Carubv10003096m.g, Carubv10000908m.g, Carubv10002602m.g, Carubv10002912m.g, Carubv10023300m.g, Carubv10006177m.g, Carubv10027927m.g, Carubv10011934m.g, Carubv10021493m.g, Carubv10001394m.g, Carubv10003372m.g, Carubv10004051m.g, Carubv10000717m.g, Carubv10027869m.g, Carubv10005426m.g, Carubv10009118m.g, Carubv10008848m.g, Carubv10012885m.g, Carubv10002124m.g, Carubv10012225m.g, Carubv10026449m.g, Carubv10023088m.g, Carubv10027948m.g, Carubv10025580m.g,
Carubv10021462m.g, Carubv10018202m.g, Carubv10022260m.g, Carubv10015061m.g, Carubv10005853m.g, Carubv10020730m.g, Carubv10002523m.g, Carubv10014412m.g, Carubv10017598m.g, Carubv10013662m.g, Carubv10004851m.g, Carubv10019385m.g, Carubv10010007m.g, Carubv10011669m.g, Carubv10014420m.g, Carubv10008644m.g, Carubv10019457m.g

Regulon: Carubv10007372m.g targets
